Pathway: Glutathione metabolism - Brucella sp. 2002734562
KEGG pathway bru00480
Organism: Brucella sp. 2002734562 (Prokaryotes > Bacteria > Alphaproteobacteria > Brucella)
Projected from a reference pathway through KEGG orthologs, so not all of it need apply to this organism.
Class: Metabolism > Metabolism of other amino acids

## Glutathione biosynthesis, glutamate => glutathione (module M00118, complete in this genome)
Step 1: L-Glutamate => gamma-L-Glutamyl-L-cysteine. ATP + L-Glutamate + L-Cysteine <=> ADP + Orthophosphate + gamma-L-Glutamyl-L-cysteine (R00894, EC 6.3.2.2). Catalysed by glutamate---cysteine ligase: BFS01_12670.
Step 2: gamma-L-Glutamyl-L-cysteine => Glutathione. ATP + gamma-L-Glutamyl-L-cysteine + Glycine <=> ADP + Orthophosphate + Glutathione (R00497, EC 6.3.2.3). Catalysed by glutathione synthase: BFS01_10160.

## Further reactions
5-Oxoproline => L-Glutamate. ATP + 5-Oxoproline + 2 H2O <=> ADP + Orthophosphate + L-Glutamate (R00251, EC 3.5.2.9). Catalysed by 5-oxoprolinase (ATP-hydrolysing): BFS01_13045.
NADPH + Glutathione disulfide => NADP+ + Glutathione. 2 Glutathione + NADP+ <=> Glutathione disulfide + NADPH + H+ (R00115, EC 1.8.1.7). Catalysed by glutathione reductase (NADPH): BFS01_04910.
Cys-Gly => Glycine + L-Cysteine. Cys-Gly + H2O <=> L-Cysteine + Glycine (R00899, EC 3.4.11.1, 3.4.11.2). Catalysed by leucyl aminopeptidase: BFS01_03365, BFS01_10395; aminopeptidase N: BFS01_03050.
RX + Glutathione => R-S-Glutathione. RX + Glutathione <=> Halide + R-S-Glutathione (R03522, EC 2.5.1.18). Catalysed by glutathione S-transferase: BFS01_03430, BFS01_07185, BFS01_11505, BFS01_15095.
R-S-Cysteinylglycine => S-Substituted L-cysteine + Glycine. R-S-Cysteinylglycine + H2O <=> S-Substituted L-cysteine + Glycine (R04951, EC 3.4.11.1, 3.4.11.2). Catalysed by leucyl aminopeptidase: BFS01_03365, BFS01_10395; aminopeptidase N: BFS01_03050.
Glutathione <=> Cys-Gly + 5-Oxoproline (R11861, EC 4.3.2.7). Catalysed by glutathione-specific gamma-glutamylcyclotransferase: BFS01_09485.
Glutathione => Glutathione disulfide. 2 Glutathione + ROOH <=> Glutathione disulfide + H2O + ROH (R12578, EC 1.11.1.27). Catalysed by glutaredoxin/glutathione-dependent peroxiredoxin: BFS01_02380.
NADP+ => NADPH. Isocitrate + NADP+ <=> 2-Oxoglutarate + CO2 + NADPH + H+ (R00267, EC 1.1.1.42). Catalysed by isocitrate dehydrogenase: BFS01_05805.
NADP+ => NADPH. 6-Phospho-D-gluconate + NADP+ <=> D-Ribulose 5-phosphate + CO2 + NADPH + H+ (R01528, EC 1.1.1.44). Catalysed by 6-phosphogluconate dehydrogenase: BFS01_10915.
NADP+ => NADPH. beta-D-Glucose 6-phosphate + NADP+ <=> D-Glucono-1,5-lactone 6-phosphate + NADPH + H+ (R02736, EC 1.1.1.363, 1.1.1.49). Catalysed by glucose-6-phosphate 1-dehydrogenase: BFS01_12595.
L-Ornithine => Putrescine. L-Ornithine <=> Putrescine + CO2 (R00670, EC 4.1.1.17). Catalysed by ornithine decarboxylase: BFS01_10870.

## Modules complete in this genome
Glutathione biosynthesis, glutamate => glutathione (M00118)
